Clusters of the STRING functional association network
Organism: Oryza glaberrima
Each line gives the genes, then the name.

I1NJH9_ORYGL, I1NK37_ORYGL, I1NK38_ORYGL, I1NMB5_ORYGL, I1NXG7_ORYGL, I1P6P9_ORYGL, I1P9M4_ORYGL, I1P9M6_ORYGL, I1PDT0_ORYGL, I1PF02_ORYGL, I1PRL9_ORYGL, I1Q1W4_ORYGL, I1Q3J3_ORYGL, I1Q411_ORYGL, I1Q9A0_ORYGL, I1QAR7_ORYGL, I1QFD0_ORYGL, I1QMH2_ORYGL, I1QX89_ORYGL, I1R297_ORYGL, I1R3J4_ORYGL, I1R4G8_ORYGL -> Snf7 family, and MIT domain superfamily
I1NZI5_ORYGL, I1Q412_ORYGL, I1QFN2_ORYGL, I1QN17_ORYGL, I1QYE5_ORYGL -> Exine, and Regulation of salicylic acid mediated signaling pathway
I1NJH9_ORYGL, I1NK37_ORYGL, I1NK38_ORYGL, I1NMB5_ORYGL, I1NXG7_ORYGL, I1P6P9_ORYGL, I1PDT0_ORYGL, I1PF02_ORYGL, I1PRL9_ORYGL, I1Q1W4_ORYGL, I1Q3J3_ORYGL, I1Q411_ORYGL, I1QAR7_ORYGL, I1QMH2_ORYGL, I1QX89_ORYGL, I1R297_ORYGL, I1R3J4_ORYGL -> Snf7 family, and MIT domain superfamily
I1NJH9_ORYGL, I1NK37_ORYGL, I1NXG7_ORYGL, I1P6P9_ORYGL, I1PRL9_ORYGL, I1Q1W4_ORYGL, I1Q411_ORYGL, I1QAR7_ORYGL, I1QMH2_ORYGL, I1QX89_ORYGL, I1R297_ORYGL -> Snf7 family, and MIT domain superfamily
I1NJH9_ORYGL, I1P6P9_ORYGL, I1PRL9_ORYGL, I1Q1W4_ORYGL, I1Q411_ORYGL, I1QX89_ORYGL -> Snf7 family
I1NK38_ORYGL, I1NMB5_ORYGL, I1PF02_ORYGL, I1Q3J3_ORYGL, I1R3J4_ORYGL -> Snf7, and Vacuolar protein sorting-associated protein 4, MIT domain
I1NS73_ORYGL, I1NSM4_ORYGL, I1P1U1_ORYGL, I1P5X0_ORYGL, I1P6H7_ORYGL, I1P8B6_ORYGL, I1PCW6_ORYGL, I1QC82_ORYGL, I1QQM1_ORYGL, I1QWI9_ORYGL, I1R200_ORYGL -> ESCRT assembly domain, and Snf8/Vps36 family
I1NS73_ORYGL, I1NSM4_ORYGL, I1P1U1_ORYGL, I1P5X0_ORYGL, I1P8B6_ORYGL, I1R200_ORYGL -> ESCRT assembly domain, and Snf8/Vps36 family
I1NJN8_ORYGL, I1PF87_ORYGL, I1PF88_ORYGL, I1Q6U8_ORYGL, I1QZS3_ORYGL -> HAD-superfamily phosphatase, subfamily IIIC, and Endocytosis
I1P9C8_ORYGL, I1Q5B3_ORYGL, I1Q8J9_ORYGL, I1QQZ9_ORYGL, I1QSW7_ORYGL -> Senescence/spartin-associated, C-terminal, and Guanylate-binding protein, N-terminal
I1NJJ7_ORYGL, I1NJK3_ORYGL, I1NLB4_ORYGL, I1NLH2_ORYGL, I1NLI6_ORYGL, I1NRE9_ORYGL, I1NVA3_ORYGL, I1NVJ5_ORYGL, I1NWR2_ORYGL, I1NYM6_ORYGL, I1NYN3_ORYGL, I1NYX9_ORYGL, I1P2U6_ORYGL, I1P4Q0_ORYGL, I1P6W7_ORYGL, I1P9D7_ORYGL, I1P9T0_ORYGL, I1PAI5_ORYGL, I1PAI6_ORYGL, I1PB85_ORYGL, I1PBE3_ORYGL, I1PCY5_ORYGL, I1PD24_ORYGL, I1PFL0_ORYGL, I1PH44_ORYGL, I1PLF9_ORYGL, I1PND5_ORYGL, I1PPY0_ORYGL, I1PRK8_ORYGL, I1PRR1_ORYGL, I1PV61_ORYGL, I1PVB9_ORYGL, I1PY85_ORYGL, I1PYY3_ORYGL, I1PZ49_ORYGL, I1PZ58_ORYGL, I1Q593_ORYGL, I1QC33_ORYGL, I1QC35_ORYGL, I1QER0_ORYGL, I1QFX6_ORYGL, I1QJV8_ORYGL, I1QKC0_ORYGL, I1QMT7_ORYGL, I1QQA1_ORYGL, I1QRC0_ORYGL, I1QSH8_ORYGL, I1QSK6_ORYGL, I1QSK7_ORYGL, I1QSK8_ORYGL, I1QVA0_ORYGL, I1QXB8_ORYGL, I1R3N7_ORYGL, I1R6Z0_ORYGL, I1R8W1_ORYGL -> Microbody membrane, and Mpv17/PMP22
I1NJK3_ORYGL, I1NLB4_ORYGL, I1NLH2_ORYGL, I1NLI6_ORYGL, I1NRE9_ORYGL, I1NVA3_ORYGL, I1NWR2_ORYGL, I1NYM6_ORYGL, I1NYN3_ORYGL, I1NYX9_ORYGL, I1P2U6_ORYGL, I1P6W7_ORYGL, I1P9D7_ORYGL, I1P9T0_ORYGL, I1PAI5_ORYGL, I1PAI6_ORYGL, I1PB85_ORYGL, I1PBE3_ORYGL, I1PCY5_ORYGL, I1PD24_ORYGL, I1PH44_ORYGL, I1PLF9_ORYGL, I1PND5_ORYGL, I1PPY0_ORYGL, I1PRK8_ORYGL, I1PRR1_ORYGL, I1PV61_ORYGL, I1PVB9_ORYGL, I1PY85_ORYGL, I1PYY3_ORYGL, I1PZ49_ORYGL, I1Q593_ORYGL, I1QC33_ORYGL, I1QC35_ORYGL, I1QER0_ORYGL, I1QFX6_ORYGL, I1QJV8_ORYGL, I1QKC0_ORYGL, I1QMT7_ORYGL, I1QQA1_ORYGL, I1QRC0_ORYGL, I1QSH8_ORYGL, I1QSK6_ORYGL, I1QSK7_ORYGL, I1QSK8_ORYGL, I1QVA0_ORYGL, I1QXB8_ORYGL, I1R3N7_ORYGL, I1R6Z0_ORYGL, I1R8W1_ORYGL -> Microbody membrane, and Mpv17/PMP22
I1NJK3_ORYGL, I1NLB4_ORYGL, I1NLH2_ORYGL, I1NVA3_ORYGL, I1NWR2_ORYGL, I1NYM6_ORYGL, I1NYN3_ORYGL, I1NYX9_ORYGL, I1P2U6_ORYGL, I1P6W7_ORYGL, I1P9D7_ORYGL, I1P9T0_ORYGL, I1PAI5_ORYGL, I1PAI6_ORYGL, I1PB85_ORYGL, I1PBE3_ORYGL, I1PCY5_ORYGL, I1PH44_ORYGL, I1PLF9_ORYGL, I1PND5_ORYGL, I1PPY0_ORYGL, I1PRK8_ORYGL, I1PRR1_ORYGL, I1PV61_ORYGL, I1PVB9_ORYGL, I1PY85_ORYGL, I1PYY3_ORYGL, I1PZ49_ORYGL, I1Q593_ORYGL, I1QC33_ORYGL, I1QC35_ORYGL, I1QER0_ORYGL, I1QFX6_ORYGL, I1QJV8_ORYGL, I1QKC0_ORYGL, I1QMT7_ORYGL, I1QQA1_ORYGL, I1QRC0_ORYGL, I1QSH8_ORYGL, I1QSK6_ORYGL, I1QSK7_ORYGL, I1QSK8_ORYGL, I1QVA0_ORYGL, I1R6Z0_ORYGL -> Microbody membrane, and acyl-CoA binding
I1NJK3_ORYGL, I1NLB4_ORYGL, I1NLH2_ORYGL, I1NVA3_ORYGL, I1NWR2_ORYGL, I1NYM6_ORYGL, I1NYX9_ORYGL, I1P2U6_ORYGL, I1P6W7_ORYGL, I1P9T0_ORYGL, I1PAI5_ORYGL, I1PAI6_ORYGL, I1PB85_ORYGL, I1PBE3_ORYGL, I1PH44_ORYGL, I1PLF9_ORYGL, I1PND5_ORYGL, I1PPY0_ORYGL, I1PRK8_ORYGL, I1PRR1_ORYGL, I1PV61_ORYGL, I1PVB9_ORYGL, I1PY85_ORYGL, I1PZ49_ORYGL, I1Q593_ORYGL, I1QC33_ORYGL, I1QC35_ORYGL, I1QER0_ORYGL, I1QJV8_ORYGL, I1QKC0_ORYGL, I1QMT7_ORYGL, I1QQA1_ORYGL, I1QRC0_ORYGL, I1QSH8_ORYGL, I1QSK6_ORYGL, I1QSK7_ORYGL, I1QSK8_ORYGL, I1QVA0_ORYGL, I1R6Z0_ORYGL -> Class I peroxisomal membrane protein import, and Peroxisomal membrane transport
I1NSZ0_ORYGL, I1NVQ0_ORYGL, I1NWB2_ORYGL, I1NXY2_ORYGL, I1P053_ORYGL, I1P1Y1_ORYGL, I1P408_ORYGL, I1P516_ORYGL, I1P7B4_ORYGL, I1P7I9_ORYGL, I1P9Z4_ORYGL, I1PA35_ORYGL, I1PA36_ORYGL, I1PDD7_ORYGL, I1PDZ8_ORYGL, I1PHF8_ORYGL, I1PME0_ORYGL, I1PMI4_ORYGL, I1PR10_ORYGL, I1PRU5_ORYGL, I1PU60_ORYGL, I1PZ62_ORYGL, I1Q119_ORYGL, I1Q130_ORYGL, I1Q185_ORYGL, I1Q2M1_ORYGL, I1Q2M3_ORYGL, I1Q420_ORYGL, I1Q8H0_ORYGL, I1Q8R6_ORYGL, I1QAE7_ORYGL, I1QCV0_ORYGL, I1QE53_ORYGL, I1QE55_ORYGL, I1QGY3_ORYGL, I1QLC2_ORYGL, I1QLE3_ORYGL, I1QLT1_ORYGL, I1QN08_ORYGL, I1QQD1_ORYGL, I1QQI0_ORYGL, I1QWC4_ORYGL, I1QYZ4_ORYGL, I1QZ06_ORYGL, I1QZ07_ORYGL, I1QZ36_ORYGL, I1QZT2_ORYGL, I1QZT3_ORYGL, I1R2X7_ORYGL, I1R8L1_ORYGL -> ANK repeat
I1NJK3_ORYGL, I1NLB4_ORYGL, I1NLH2_ORYGL, I1NVA3_ORYGL, I1NWR2_ORYGL, I1NYM6_ORYGL, I1NYX9_ORYGL, I1P2U6_ORYGL, I1P6W7_ORYGL, I1P9T0_ORYGL, I1PAI5_ORYGL, I1PAI6_ORYGL, I1PBE3_ORYGL, I1PLF9_ORYGL, I1PND5_ORYGL, I1PPY0_ORYGL, I1PRK8_ORYGL, I1PRR1_ORYGL, I1PV61_ORYGL, I1PVB9_ORYGL, I1PY85_ORYGL, I1PZ49_ORYGL, I1QC33_ORYGL, I1QC35_ORYGL, I1QJV8_ORYGL, I1QKC0_ORYGL, I1QMT7_ORYGL, I1QQA1_ORYGL, I1QRC0_ORYGL, I1QSH8_ORYGL, I1QSK6_ORYGL, I1QSK7_ORYGL, I1QSK8_ORYGL, I1QVA0_ORYGL -> Microbody membrane
I1NLB4_ORYGL, I1NVA3_ORYGL, I1NWR2_ORYGL, I1NYM6_ORYGL, I1P2U6_ORYGL, I1P9T0_ORYGL, I1PAI5_ORYGL, I1PAI6_ORYGL, I1PBE3_ORYGL, I1PLF9_ORYGL, I1PND5_ORYGL, I1PRR1_ORYGL, I1PV61_ORYGL, I1PVB9_ORYGL, I1PZ49_ORYGL, I1QMT7_ORYGL, I1QQA1_ORYGL, I1QSK6_ORYGL, I1QSK7_ORYGL, I1QSK8_ORYGL -> Class I peroxisomal membrane protein import
I1NLB4_ORYGL, I1NVA3_ORYGL, I1NWR2_ORYGL, I1NYM6_ORYGL, I1P2U6_ORYGL, I1P9T0_ORYGL, I1PAI5_ORYGL, I1PBE3_ORYGL, I1PLF9_ORYGL, I1PRR1_ORYGL, I1PVB9_ORYGL, I1PZ49_ORYGL, I1QMT7_ORYGL, I1QQA1_ORYGL, I1QSK6_ORYGL -> Class I peroxisomal membrane protein import
I1NLB4_ORYGL, I1NWR2_ORYGL, I1P2U6_ORYGL, I1P9T0_ORYGL, I1PAI5_ORYGL, I1PBE3_ORYGL, I1PZ49_ORYGL, I1QMT7_ORYGL, I1QQA1_ORYGL, I1QSK6_ORYGL -> Regulation of peroxisome size, and Protein import into peroxisome membrane
I1NLB4_ORYGL, I1NWR2_ORYGL, I1P2U6_ORYGL, I1PAI5_ORYGL, I1QMT7_ORYGL -> Protein import into peroxisome membrane, and Long-chain fatty acid transporter activity
I1NSZ0_ORYGL, I1NVQ0_ORYGL, I1NWB2_ORYGL, I1NXY2_ORYGL, I1P053_ORYGL, I1P1Y1_ORYGL, I1P408_ORYGL, I1P516_ORYGL, I1P7B4_ORYGL, I1P7I9_ORYGL, I1P9Z4_ORYGL, I1PA35_ORYGL, I1PA36_ORYGL, I1PDD7_ORYGL, I1PDZ8_ORYGL, I1PHF8_ORYGL, I1PMI4_ORYGL, I1PR10_ORYGL, I1PRU5_ORYGL, I1PU60_ORYGL, I1PZ62_ORYGL, I1Q119_ORYGL, I1Q130_ORYGL, I1Q185_ORYGL, I1Q2M1_ORYGL, I1Q420_ORYGL, I1Q8H0_ORYGL, I1Q8R6_ORYGL, I1QAE7_ORYGL, I1QCV0_ORYGL, I1QE53_ORYGL, I1QE55_ORYGL, I1QGY3_ORYGL, I1QLC2_ORYGL, I1QLE3_ORYGL, I1QN08_ORYGL, I1QQD1_ORYGL, I1QQI0_ORYGL, I1QWC4_ORYGL, I1QYZ4_ORYGL, I1QZ07_ORYGL, I1QZ36_ORYGL, I1QZT2_ORYGL, I1QZT3_ORYGL, I1R2X7_ORYGL -> ANK repeat
I1NSZ0_ORYGL, I1NVQ0_ORYGL, I1NWB2_ORYGL, I1NXY2_ORYGL, I1P053_ORYGL, I1P1Y1_ORYGL, I1P408_ORYGL, I1P516_ORYGL, I1P7B4_ORYGL, I1P7I9_ORYGL, I1P9Z4_ORYGL, I1PA35_ORYGL, I1PA36_ORYGL, I1PDD7_ORYGL, I1PHF8_ORYGL, I1PMI4_ORYGL, I1PR10_ORYGL, I1PRU5_ORYGL, I1PU60_ORYGL, I1PZ62_ORYGL, I1Q119_ORYGL, I1Q130_ORYGL, I1Q185_ORYGL, I1Q420_ORYGL, I1Q8H0_ORYGL, I1Q8R6_ORYGL, I1QAE7_ORYGL, I1QCV0_ORYGL, I1QE53_ORYGL, I1QGY3_ORYGL, I1QLC2_ORYGL, I1QLE3_ORYGL, I1QN08_ORYGL, I1QQD1_ORYGL, I1QQI0_ORYGL, I1QWC4_ORYGL, I1QYZ4_ORYGL, I1QZ07_ORYGL, I1QZ36_ORYGL, I1QZT3_ORYGL -> ANK repeat
I1NJK3_ORYGL, I1NYX9_ORYGL, I1P6W7_ORYGL, I1PPY0_ORYGL, I1PRK8_ORYGL, I1PY85_ORYGL, I1QC33_ORYGL, I1QC35_ORYGL, I1QJV8_ORYGL, I1QKC0_ORYGL, I1QRC0_ORYGL, I1QSH8_ORYGL, I1QVA0_ORYGL -> Protein import into peroxisome matrix
I1NJK3_ORYGL, I1NYX9_ORYGL, I1PRK8_ORYGL, I1QC33_ORYGL, I1QJV8_ORYGL, I1QRC0_ORYGL, I1QVA0_ORYGL -> Protein import into peroxisome matrix
I1NSZ0_ORYGL, I1NWB2_ORYGL, I1P053_ORYGL, I1P1Y1_ORYGL, I1P516_ORYGL, I1P7B4_ORYGL, I1P7I9_ORYGL, I1P9Z4_ORYGL, I1PA35_ORYGL, I1PA36_ORYGL, I1PDD7_ORYGL, I1PHF8_ORYGL, I1PMI4_ORYGL, I1PR10_ORYGL, I1PRU5_ORYGL, I1PU60_ORYGL, I1PZ62_ORYGL, I1Q119_ORYGL, I1Q130_ORYGL, I1Q185_ORYGL, I1Q8H0_ORYGL, I1Q8R6_ORYGL, I1QAE7_ORYGL, I1QCV0_ORYGL, I1QGY3_ORYGL, I1QLC2_ORYGL, I1QLE3_ORYGL, I1QN08_ORYGL, I1QQD1_ORYGL, I1QWC4_ORYGL, I1QYZ4_ORYGL, I1QZ07_ORYGL, I1QZ36_ORYGL, I1QZT3_ORYGL -> ANK repeat
I1NSZ0_ORYGL, I1NWB2_ORYGL, I1P053_ORYGL, I1P1Y1_ORYGL, I1P516_ORYGL, I1P7B4_ORYGL, I1P7I9_ORYGL, I1PA35_ORYGL, I1PA36_ORYGL, I1PDD7_ORYGL, I1PHF8_ORYGL, I1PMI4_ORYGL, I1PR10_ORYGL, I1PZ62_ORYGL, I1Q119_ORYGL, I1Q130_ORYGL, I1Q8H0_ORYGL, I1QAE7_ORYGL, I1QGY3_ORYGL, I1QLC2_ORYGL, I1QLE3_ORYGL, I1QN08_ORYGL, I1QQD1_ORYGL, I1QWC4_ORYGL, I1QYZ4_ORYGL, I1QZ36_ORYGL, I1QZT3_ORYGL -> ANK repeat
I1NLR7_ORYGL, I1NM20_ORYGL, I1NT01_ORYGL, I1NUU7_ORYGL, I1NW95_ORYGL, I1P1A0_ORYGL, I1P3C4_ORYGL, I1P3H6_ORYGL, I1PGM5_ORYGL, I1PH64_ORYGL, I1PHN5_ORYGL, I1PIU5_ORYGL, I1PLG7_ORYGL, I1PNX5_ORYGL, I1PU41_ORYGL, I1Q3Y8_ORYGL, I1QA42_ORYGL, I1QBW0_ORYGL, I1QE08_ORYGL, I1QJ45_ORYGL, I1R791_ORYGL -> Mixed, incl. Prefoldin, and Rhodanase, C-terminal
I1NLR7_ORYGL, I1NT01_ORYGL, I1NUU7_ORYGL, I1P1A0_ORYGL, I1P3C4_ORYGL, I1P3H6_ORYGL, I1PGM5_ORYGL, I1PIU5_ORYGL, I1QBW0_ORYGL, I1QE08_ORYGL, I1QJ45_ORYGL -> Mixed, incl. Prefoldin, and ATPase family AAA domain-containing protein 3, N-terminal
I1NLR7_ORYGL, I1P3C4_ORYGL, I1P3H6_ORYGL, I1PIU5_ORYGL, I1QJ45_ORYGL -> ATPase family AAA domain-containing protein 3, N-terminal, and Optic atrophy 3-like
I1NSZ0_ORYGL, I1NWB2_ORYGL, I1P053_ORYGL, I1P516_ORYGL, I1P7B4_ORYGL, I1P7I9_ORYGL, I1PA35_ORYGL, I1PA36_ORYGL, I1PDD7_ORYGL, I1PHF8_ORYGL, I1PR10_ORYGL, I1PZ62_ORYGL, I1Q119_ORYGL, I1QLE3_ORYGL, I1QN08_ORYGL, I1QQD1_ORYGL, I1QWC4_ORYGL, I1QYZ4_ORYGL, I1QZ36_ORYGL, I1QZT3_ORYGL -> ANK repeat
I1NT01_ORYGL, I1NUU7_ORYGL, I1PGM5_ORYGL, I1QBW0_ORYGL, I1QE08_ORYGL -> Prefoldin alpha-like, and HIT zinc finger
I1NM20_ORYGL, I1NW95_ORYGL, I1PH64_ORYGL, I1PHN5_ORYGL, I1PLG7_ORYGL, I1PNX5_ORYGL, I1PU41_ORYGL, I1Q3Y8_ORYGL, I1QA42_ORYGL, I1R791_ORYGL -> Mixed, incl. Rhodanase, C-terminal, and Cellular response to UV-C
I1PHN5_ORYGL, I1PNX5_ORYGL, I1Q3Y8_ORYGL, I1QA42_ORYGL, I1R791_ORYGL -> Rhodanase, C-terminal, and Cellular response to UV-C
I1NSZ0_ORYGL, I1NWB2_ORYGL, I1P053_ORYGL, I1P7I9_ORYGL, I1PA35_ORYGL, I1PDD7_ORYGL, I1PR10_ORYGL, I1QQD1_ORYGL, I1QWC4_ORYGL, I1QZ36_ORYGL, I1QZT3_ORYGL -> Mostly uncharacterized, incl. Glycolipid binding, and Plasma membrane fusion
I1NJW0_ORYGL, I1NN25_ORYGL, I1NPS4_ORYGL, I1NV25_ORYGL, I1NX40_ORYGL, I1NYD3_ORYGL, I1P2U4_ORYGL, I1P499_ORYGL, I1P5Q9_ORYGL, I1P7Y9_ORYGL, I1P816_ORYGL, I1P9G0_ORYGL, I1PDX4_ORYGL, I1PG19_ORYGL, I1PN04_ORYGL, I1PP22_ORYGL, I1PP28_ORYGL, I1PR24_ORYGL, I1PR55_ORYGL, I1PRM5_ORYGL, I1PTW1_ORYGL, I1PU81_ORYGL, I1PVG8_ORYGL, I1Q274_ORYGL, I1Q2Y3_ORYGL, I1Q3N5_ORYGL, I1Q516_ORYGL, I1Q8A6_ORYGL, I1QCU3_ORYGL, I1QD05_ORYGL, I1QF75_ORYGL, I1QJS5_ORYGL, I1QN35_ORYGL, I1QP31_ORYGL, I1QQX6_ORYGL, I1QQY7_ORYGL, I1QQZ4_ORYGL, I1QQZ7_ORYGL, I1QQZ8_ORYGL, I1QU03_ORYGL, I1R1H0_ORYGL, I1R577_ORYGL, I1R675_ORYGL, I1R6T4_ORYGL, I1R6T5_ORYGL, I1R7Y0_ORYGL -> Mostly uncharacterized, incl. Kelch repeat type 1, and Auxin responsive protein
I1NJW0_ORYGL, I1NV25_ORYGL, I1P5Q9_ORYGL, I1P7Y9_ORYGL, I1P9G0_ORYGL, I1PG19_ORYGL, I1PP22_ORYGL, I1PP28_ORYGL, I1PR55_ORYGL, I1PTW1_ORYGL, I1Q274_ORYGL, I1Q2Y3_ORYGL, I1QJS5_ORYGL, I1QN35_ORYGL, I1QP31_ORYGL, I1QQX6_ORYGL, I1QQY7_ORYGL, I1QQZ4_ORYGL, I1QQZ7_ORYGL, I1QQZ8_ORYGL, I1QU03_ORYGL, I1R1H0_ORYGL, I1R675_ORYGL, I1R7Y0_ORYGL -> Mixed, incl. Auxin responsive protein, and This presumed domain is found in bacterial and eukaryotic proteins. Its function is unknown. The domain contains multiple conserved motifs including a DTXW motif that this domain has been named after.
I1NJW0_ORYGL, I1NV25_ORYGL, I1P5Q9_ORYGL, I1P7Y9_ORYGL, I1P9G0_ORYGL, I1PG19_ORYGL, I1PP22_ORYGL, I1PP28_ORYGL, I1PR55_ORYGL, I1PTW1_ORYGL, I1Q274_ORYGL, I1Q2Y3_ORYGL, I1QJS5_ORYGL, I1QN35_ORYGL, I1QQZ4_ORYGL, I1QU03_ORYGL, I1R7Y0_ORYGL -> Mostly uncharacterized, incl. This presumed domain is found in bacterial and eukaryotic proteins. Its function is unknown. The domain contains multiple conserved motifs including a DTXW motif that this domain has been named after., and Regulation of cellular amine metabolic process
I1P7Y9_ORYGL, I1P9G0_ORYGL, I1PG19_ORYGL, I1PP22_ORYGL, I1PR55_ORYGL, I1PTW1_ORYGL, I1Q274_ORYGL, I1QQZ4_ORYGL, I1QU03_ORYGL, I1R7Y0_ORYGL -> Mixed, incl. This presumed domain is found in bacterial and eukaryotic proteins. Its function is unknown. The domain contains multiple conserved motifs including a DTXW motif that this domain has been named after., and Domain of unknown function DUF641, plant
I1NSZ0_ORYGL, I1P7I9_ORYGL, I1PDD7_ORYGL, I1QQD1_ORYGL, I1QWC4_ORYGL -> Mixed, incl. Glycolipid binding, and MSP (Major sperm protein) domain
I1P7Y9_ORYGL, I1P9G0_ORYGL, I1PR55_ORYGL, I1PTW1_ORYGL, I1Q274_ORYGL -> Mixed, incl. This presumed domain is found in bacterial and eukaryotic proteins. Its function is unknown. The domain contains multiple conserved motifs including a DTXW motif that this domain has been named after., and Galactose oxidase, central domain
